Organism: Eucalyptus grandis
Source: MapMan bin assignment (PLAZA 5.0)

Genes assigned to this bin (1):
- LOC104446325 (rRNA biogenesis protein RRP5)

MapMan bin: Protein biosynthesis > ribosome biogenesis > small ribosomal subunit (SSU) > SSU processome > pre-40S ribosomal subunit nuclear assembly > assembly factor (RRP5)
Identifier: 17.1.3.2.1.9
Parent bin: Protein biosynthesis > ribosome biogenesis > small ribosomal subunit (SSU) > SSU processome > pre-40S ribosomal subunit nuclear assembly
